Protoheme biosynthesis in Streptacidiphilus jiangxiensis

Class: Porphyrin-containing compound metabolism. Proteins placed by automatic annotation (unreviewed entries).

Member: coproporphyrinogen III oxidase (coproporphyrin-forming) (EC 1.3.3.15). Genes: SAMN05414137_104276 (A0A1H7L1F0)
  coproporphyrinogen III + 3 O2 = coproporphyrin III + 3 H2O2 [RHEA:43436]
Member: coproporphyrin ferrochelatase (EC 4.99.1.9). Genes: cpfC (SAMN05414137_104191, A0A1H7KTZ9)
  Fe-coproporphyrin III + 2 H(+) = coproporphyrin III + Fe(2+) [RHEA:49572]
